Phospholipid metabolism in Marvinbryantia formatexigens DSM 14469

Class: Lipid metabolism. Proteins placed by automatic annotation (unreviewed entries).

Member: acyl phosphate:glycerol-3-phosphate acyltransferase (EC 2.3.1.275). Genes: plsY (BRYFOR_05507, C6LA65), plsY (BRYFOR_06368, C6LCM1)
  an acyl phosphate + sn-glycerol 3-phosphate = a 1-acyl-sn-glycero-3-phosphate + phosphate [RHEA:34075]
Member: phosphate acyltransferase (EC 2.3.1.274). Genes: plsX (BRYFOR_06392, C6LCP5)
  a fatty acyl-[ACP] + phosphate = an acyl phosphate + holo-[ACP] [RHEA:42292]
